Organism: Candidatus Methanomethylophilus alvi Mx1201. Proteins placed by automatic annotation (unreviewed entries).

Member. Genes: MMALV_04840 (M9SA42)
  C-terminal L-cysteinyl-[HypE protein] + carbamoyl phosphate + ATP + H2O = C-terminal S-carboxamide-L-cysteinyl-[HypE protein] + AMP + phosphate + diphosphate + H(+) [RHEA:55636]

Pathway: [NiFe] hydrogenase maturation (protein modification) in Candidatus Methanomethylophilus alvi Mx1201.
